# Viral life cycle - HIV-1 - Marinobacter metalliresistant
KEGG pathway mmee03250
Organism: Marinobacter metalliresistant (Prokaryotes > Bacteria > other Gammaproteobacteria > Marinobacter)
Genes are placed on KEGG's reference pathway by orthology. The organism may not use every step.
Class: Genetic Information Processing > Information processing in viruses

[Genes]
* NLK58_01605: peptidylprolyl isomerase [K03767; EC 5.2.1.8]
